Menaquinone biosynthesis in Streptococcus hillyeri

Class: Quinol/quinone metabolism. Proteins placed by automatic annotation (unreviewed entries).

Other members. Genes: EAF07_01335 (A0A3L9E074)
